# Chromatin organisation > chromatin structure > DNA wrapping > histone (H2B)

Organism: Populus trichocarpa
Source: MapMan bin assignment (PLAZA 5.0)

Genes assigned to this bin (13):
LOC18101340, Potri.001G212200, Potri.008G030600, LOC18101997, LOC18101345, LOC127905186, LOC7469475, LOC7463471, LOC127905806, LOC18099399, LOC7468455, LOC18097592, LOC18101346

Identifier: 12.1.1.2
Parent bin: Chromatin organisation > chromatin structure > DNA wrapping
